Organism: Lachnospira multipara. Proteins placed by automatic annotation (unreviewed entries).

Other members. Genes: SAMN05216537_10594 (A0A1H5TUG8)

Pathway: Fe-Mo cofactor biosynthesis (cofactor biosynthesis) in Lachnospira multipara.
